# Predicted complex ARHGEF35-ARHGEF5-C16orf96-ERRFI1 and others
Organism: Homo sapiens
Complex Portal accession: CPX-14115

Components:
1. ARHGEF35 (Rho guanine nucleotide exchange factor 35, UniProt A5YM69)
2. C16orf96 (Uncharacterized protein C16orf96, UniProt A6NNT2)
3. SHC1 (SHC-transforming protein 1, UniProt P29353)
4. GRB2 (Growth factor receptor-bound protein 2, UniProt P62993)
5. SOS2 (Son of sevenless homolog 2, UniProt Q07890)
6. ARHGEF5 (Rho guanine nucleotide exchange factor 5, UniProt Q12774)
7. GAREM2 (GRB2-associated and regulator of MAPK protein 2, UniProt Q75VX8)
8. OR6Q1 (Olfactory receptor 6Q1, UniProt Q8NGQ2)
9. RFFL (E3 ubiquitin-protein ligase rififylin, UniProt Q8WZ73)
10. GAREM1 (GRB2-associated and regulator of MAPK protein 1, UniProt Q9H706)
11. GLS2 (Glutaminase liver isoform, mitochondrial, UniProt Q9UI32)
12. ERRFI1 (ERBB receptor feedback inhibitor 1, UniProt Q9UJM3)

hu.MAP: huMAP3_10717.1
Evidence: machine learning method evidence used in automatic assertion (ECO:0008004)